Organism: Pelagibaculum spongiae. Proteins placed by automatic annotation (unreviewed entries).

Sub-pathway: 3-deoxy-D-manno-octulosonate from D-ribulose 5-phosphate
Step 2 of 3: 3-deoxy-8-phosphooctulonate synthase (EC 2.5.1.55). Genes: kdsA (DC094_00835, A0A2V1GXV4)
  D-arabinose 5-phosphate + phosphoenolpyruvate + H2O = 3-deoxy-alpha-D-manno-2-octulosonate-8-phosphate + phosphate [RHEA:14053]

Pathway: 3-deoxy-D-manno-octulosonate biosynthesis (carbohydrate biosynthesis) in Pelagibaculum spongiae.
